Organism: Galdieria sulphuraria
Source: MapMan bin assignment (Mercator4 X4, Ensembl Plants 39)

GDP-D-mannose synthesis (1):
Gasu_27870

UDP-D-glucuronic acid synthesis (7):
Gasu_55270, Gasu_50150, Gasu_33990, Gasu_58190, Gasu_18430, Gasu_11420, Gasu_30560

UDP-D-galacturonic acid synthesis (2):
Gasu_09360, Gasu_34330

UDP-D-xylose synthesis (2):
Gasu_59080, Gasu_46450

UDP-L-rhamnose synthesis (1):
- Gasu_16320 (dTDP-4-dehydrorhamnose reductase)

UDP-D-glucose 4-epimerase (1):
Gasu_12030

UDP-N-acetylglucosamine synthesis (3):
- Gasu_43710 (glucosamine-phosphate N-acetyltransferase)
- Gasu_04660 (glucosamine--fructose-6-phosphate aminotransferase (isomerizing))
- Gasu_42510 (phosphoacetylglucosamine mutase)

MapMan bin: Carbohydrate metabolism > nucleotide sugar biosynthesis
Identifier: 3.8
Parent bin: Carbohydrate metabolism
Child terms with annotated genes: Carbohydrate metabolism > nucleotide sugar biosynthesis > GDP-D-mannose synthesis (1); Carbohydrate metabolism > nucleotide sugar biosynthesis > UDP-D-glucuronic acid synthesis (7); Carbohydrate metabolism > nucleotide sugar biosynthesis > UDP-D-galacturonic acid synthesis (2); Carbohydrate metabolism > nucleotide sugar biosynthesis > UDP-D-xylose synthesis (2); Carbohydrate metabolism > nucleotide sugar biosynthesis > UDP-L-rhamnose synthesis (1); Carbohydrate metabolism > nucleotide sugar biosynthesis > UDP-D-glucose 4-epimerase (1); Carbohydrate metabolism > nucleotide sugar biosynthesis > UDP-N-acetylglucosamine synthesis (3)
